UDP-alpha-D-glucuronate biosynthesis in Rickettsiella grylli

Class: Nucleotide-sugar biosynthesis. Proteins placed by automatic annotation (unreviewed entries).

Sub-pathway: UDP-alpha-D-glucuronate from UDP-alpha-D-glucose
Step 1 of 1: UDP-glucose 6-dehydrogenase (EC 1.1.1.22). Genes: RICGR_1127 (A8PNV6)
  UDP-alpha-D-glucose + 2 NAD(+) + H2O = UDP-alpha-D-glucuronate + 2 NADH + 3 H(+) [RHEA:23596]
